Organism: Paraburkholderia diazotrophica. Proteins placed by automatic annotation (unreviewed entries).

Member: hydroxybutyrate-dimer hydrolase (EC 3.1.1.22). Genes: SAMN05192539_103344 (A0A1H7DR55)
  (3R)-hydroxybutanoate dimer + H2O = 2 (R)-3-hydroxybutanoate + H(+) [RHEA:10172]

Pathway: butanoate metabolism (lipid metabolism) in Paraburkholderia diazotrophica.
